L-tryptophan biosynthesis in Pseudonocardia broussonetiae

Class: Amino-acid biosynthesis. Proteins placed by automatic annotation (unreviewed entries).

Sub-pathway: L-tryptophan from chorismate
Step 1 of 5: anthranilate synthase (EC 4.1.3.27). Genes: trpE (HOP40_30115, A0A6M6JQH6)
  chorismate + L-glutamine = anthranilate + pyruvate + L-glutamate + H(+) [RHEA:21732]
Step 2 of 5: anthranilate phosphoribosyltransferase (EC 2.4.2.18). Genes: trpD (HOP40_30610, A0A6M6JQG4)
  N-(5-phospho-beta-D-ribosyl)anthranilate + diphosphate = 5-phospho-alpha-D-ribose 1-diphosphate + anthranilate [RHEA:11768]
Step 4 of 5: indole-3-glycerol-phosphate synthase (EC 4.1.1.48). Genes: trpC (HOP40_30105, A0A6M6JN39)
  1-(2-carboxyphenylamino)-1-deoxy-D-ribulose 5-phosphate + H(+) = (1S,2R)-1-C-(indol-3-yl)glycerol 3-phosphate + CO2 + H2O [RHEA:23476]
Step 5 of 5: tryptophan synthase (EC 4.2.1.20). Genes: trpB (HOP40_08645, A0A6M6JGL1), trpB (HOP40_24185, A0A6M6JQD9), trpB (HOP40_30100, A0A6M6JQH7), trpA (HOP40_30095, A0A6M6JS69)
  (1S,2R)-1-C-(indol-3-yl)glycerol 3-phosphate + L-serine = D-glyceraldehyde 3-phosphate + L-tryptophan + H2O [RHEA:10532]
